MapMan bin: Phytohormone action > jasmonic acid > conjugation and degradation
Species: Durio zibethinus
Database: MapMan bin assignment (PLAZA 5.0)
Identifier: 11.7.3
Parent bin: Phytohormone action > jasmonic acid
Child terms with annotated genes: Phytohormone action > jasmonic acid > conjugation and degradation > SAM-dependent carboxyl methyltransferase (1); Phytohormone action > jasmonic acid > conjugation and degradation > jasmonoyl-amino acid synthetase (JAR1) (2); Phytohormone action > jasmonic acid > conjugation and degradation > jasmonoyl-amino acid carboxylase (3); Phytohormone action > jasmonic acid > conjugation and degradation > jasmonoyl-amino acid hydroxylase (4)

Phytohormone action > jasmonic acid > conjugation and degradation > SAM-dependent carboxyl methyltransferase (1):
- Duzib041G0193

Phytohormone action > jasmonic acid > conjugation and degradation > jasmonoyl-amino acid synthetase (JAR1) (2):
Duzib133G1317 Duzib138G1601

Phytohormone action > jasmonic acid > conjugation and degradation > jasmonoyl-amino acid carboxylase (3):
- Duzib170G0853
- Duzib170G0213
- Duzib093G2088

Phytohormone action > jasmonic acid > conjugation and degradation > jasmonoyl-amino acid hydroxylase (4):
Duzib084G0763, Duzib147G0232, Duzib205G1676, Duzib264G0731
